Organism: Rasamsonia emersonii CBS 393.64. Proteins placed by automatic annotation (unreviewed entries).

Sub-pathway: nicotinamide D-ribonucleotide from 5-phospho-alpha-D-ribose 1-diphosphate and nicotinamide
Step 1 of 1: nicotinamide phosphoribosyltransferase (EC 2.4.2.12). Genes: T310_0760 (A0A0F4Z5R9)
  beta-nicotinamide D-ribonucleotide + diphosphate = 5-phospho-alpha-D-ribose 1-diphosphate + nicotinamide + H(+) [RHEA:16149]

Sub-pathway: NAD(+) from nicotinamide D-ribonucleotide
Step 1 of 1: nicotinamide-nucleotide adenylyltransferase (EC 2.7.7.1). Genes: T310_4484 (A0A0F4YUJ2)
  beta-nicotinamide D-ribonucleotide + ATP + H(+) = diphosphate + NAD(+) [RHEA:21360]

Sub-pathway: nicotinate D-ribonucleotide from nicotinate
Step 1 of 1: nicotinate phosphoribosyltransferase (EC 6.3.4.21). Genes: T310_5090 (A0A0F4YRJ9)
  5-phospho-alpha-D-ribose 1-diphosphate + nicotinate + ATP + H2O = nicotinate beta-D-ribonucleotide + ADP + phosphate + diphosphate [RHEA:36163]

Sub-pathway: quinolinate from L-kynurenine
Step 2 of 3: kynureninase (EC 3.7.1.3). Genes: BNA5 (T310_4723, A0A0F4YSG8), BNA5 (T310_1063, A0A0F4Z332)
  L-kynurenine + H2O = anthranilate + L-alanine + H(+) [RHEA:16813]
  3-hydroxy-L-kynurenine + H2O = 3-hydroxyanthranilate + L-alanine + H(+) [RHEA:25143]
Step 3 of 3: 3-hydroxyanthranilate 3,4-dioxygenase (EC 1.13.11.6). Genes: BNA1 (T310_2785, A0A0F4YY34)
  3-hydroxyanthranilate + O2 = (2Z,4Z)-2-amino-3-carboxymuconate 6-semialdehyde [RHEA:17953]

Sub-pathway: nicotinate D-ribonucleotide from quinolinate
Step 1 of 1: nicotinate-nucleotide diphosphorylase (carboxylating) (EC 2.4.2.19). Genes: T310_0241 (A0A0F4Z7D1)
  nicotinate beta-D-ribonucleotide + CO2 + diphosphate = quinolinate + 5-phospho-alpha-D-ribose 1-diphosphate + 2 H(+) [RHEA:12733]

Sub-pathway: deamido-NAD(+) from nicotinate D-ribonucleotide
Step 1 of 1: nicotinate-nucleotide adenylyltransferase (EC 2.7.7.18); nicotinamide-nucleotide adenylyltransferase (EC 2.7.7.1). Genes: T310_8008 (A0A0F4YIJ5), T310_0642 (A0A0F4Z4S5)
  nicotinate beta-D-ribonucleotide + ATP + H(+) = deamido-NAD(+) + diphosphate [RHEA:22860]
  beta-nicotinamide D-ribonucleotide + ATP + H(+) = diphosphate + NAD(+) [RHEA:21360]

Sub-pathway: NAD(+) from deamido-NAD(+) (L-Gln route)
Step 1 of 1: NAD(+) synthase (glutamine-hydrolyzing) (EC 6.3.5.1). Genes: T310_5875 (A0A0F4YPA0), T310_2297 (A0A0F4YZL0)
  deamido-NAD(+) + L-glutamine + ATP + H2O = L-glutamate + AMP + diphosphate + NAD(+) + H(+) [RHEA:24384]

Pathway: NAD(+) biosynthesis (cofactor biosynthesis) in Rasamsonia emersonii CBS 393.64.
